Cobalamine/B12 biosynthesis in Puniceicoccus CR14

Genome GCF_033100135.1 (Verrucomicrobiota); 3 of 24 orthologous groups present.

- CysG, Uroporphyrinogen-III C-methyltransferase (COG0007; EC 2.1.1.107): RZN69_RS09465 (WP_317835865.1, 512 aa)
  uroporphyrinogen III + 2 S-adenosyl-L-methionine = precorrin-2 + 2 S-adenosyl-L-homocysteine + H(+)
- PduO, Cob(II)alamin adenosyltransferase (COG2096; EC 2.5.1.17): RZN69_RS05250 (WP_317835009.1, 186 aa), RZN69_RS11830 (WP_317831145.1, 195 aa)
  (1) 2 cob(II)alamin + reduced [electron-transfer flavoprotein] + 2 ATP = 2 adenosylcob(III)alamin + 2 triphosphate + oxidized [electron-transfer flavoprotein] + 3 H(+). (2) 2 cob(II)yrinate a,c diamide + reduced [electron-transfer flavoprotein] + 2 ATP = 2 adenosylcob(III)yrinate a,c-diamide + 2 triphosphate + oxidized [electron-transfer flavoprotein] + 3 H(+)
- SirB, Sirohydrochlorin ferrochelatase (COG2138; EC 4.99.1.3): RZN69_RS10595 (WP_317836095.1, 251 aa)
  (1) Co-sirohydrochlorin + 2 H(+) = sirohydrochlorin + Co(2+). (2) Co-precorrin-2 + 3 H(+) = precorrin-2 + Co(2+)
Not found in this genome: CobF (COG2243), CobJ (COG1010), CobM (COG2875), CobK (COG2099), CobL (COG2241), CobL (COG2242), CobH (COG2082), CobB (COG1797), CobN (COG1429), CobT2 (COG4547), BtuR (COG2109), CobQ (COG1492), CbiB (COG1270), CobY (COG2266), CobU (COG2087), CobS (COG0368), CbiK (COG4822), CbiG (COG2073), CbiD (COG1903), CobT (COG2038), CbiZ (COG1865)
